MapMan bin: Protein modification > glycosylation > N-linked glycosylation > complex N-glycan maturation > alpha-1,4-fucosyltransferase
Species: Solanum lycopersicum
Database: MapMan bin assignment (MapMan store resource 539)
Identifier: 18.1.1.6.10
Parent bin: Protein modification > glycosylation > N-linked glycosylation > complex N-glycan maturation

Genes assigned to this bin (1):
- FUT13 (alpha-1,4-fucosyltransferase)
